Organism: Hordeum vulgare
Source: MapMan bin assignment (PLAZA 5.0)

Genes assigned to this bin (1):
- Horvu_MOREX_2H01G320400

MapMan bin: Protein homeostasis > ubiquitin-proteasome system > membrane-associated protein degradation > ER-associated protein degradation (ERAD) > substrate processing > deglycosylating peptide:N-glycanase (PNG1)
Identifier: 19.2.4.2.3.4
Parent bin: Protein homeostasis > ubiquitin-proteasome system > membrane-associated protein degradation > ER-associated protein degradation (ERAD) > substrate processing
